EMBL GEMs Oceanobacter kriegii DSM 6294: Lysine biosynthesis
Organism: Oceanobacter kriegii DSM 6294
3 reactions and 2 genes.
The model file names no subsystems; reactions are grouped by the subsystem or pathway that their identifiers have in BiGG, VMH, KEGG or MetaCyc, so a group may be only a fragment of its pathway.

reaction | equation | compartment | EC | gene rule | PMID
THPAT: L-2,3,4,5-tetrahydrodipicolinate N2-acetyltransferase | Acetyl-CoA + H2O + 2,3,4,5-Tetrahydrodipicolinate -> Coenzyme A + N-Acetyl-L-2-amino-6-oxopimelate | cytosol | 2.3.1.89 | WP_084645032.1 | -
ADAPAT: E N-acetyl-L,L-diaminopimelate aminotransferase | L-Glutamate + N-Acetyl-L-2-amino-6-oxopimelate <-> 2-Oxoglutarate + N6-Acetyl-LL-2,6-diaminoheptanedioate | cytosol | 2.6.1.- | WP_028294806.1 | -
DAPDA: N-acetyl-L,L-diaminopimelate deacetylase | H2O + N6-Acetyl-LL-2,6-diaminoheptanedioate <-> LL-2,6-Diaminoheptanedioate + Acetate | cytosol | 3.5.1.47 | - | -

Genes: WP_028294806.1, WP_084645032.1